# Steroid biosynthesis - Caldimonas thermodepolymerans
KEGG pathway sthm00100
Organism: Caldimonas thermodepolymerans (Prokaryotes > Bacteria > Betaproteobacteria > Caldimonas)
Genes are placed on KEGG's reference pathway by orthology. The organism may not use every step.
Class: Metabolism > Lipid metabolism

Reactions
trans,trans-Farnesyl diphosphate => Presqualene diphosphate. 2 trans,trans-Farnesyl diphosphate <=> Diphosphate + Presqualene diphosphate (R00702, EC 2.5.1.21). Catalysed by farnesyl-diphosphate farnesyltransferase: IS481_08960.
Presqualene diphosphate => Squalene. Presqualene diphosphate + NADPH + H+ <=> Diphosphate + Squalene + NADP+ (R02872, EC 2.5.1.21). Catalysed by farnesyl-diphosphate farnesyltransferase: IS481_08960.
